Organism: Chryseobacterium defluvii. Proteins placed by automatic annotation (unreviewed entries).

Sub-pathway: UMP from uridine
Step 1 of 1: uridine/cytidine kinase (EC 2.7.1.48). Genes: BCF58_1304 (A0A495SP63)
  uridine + ATP = UMP + ADP + H(+) [RHEA:16825]
  cytidine + ATP = CMP + ADP + H(+) [RHEA:24674]
Step 1 of 1: uridine/cytidine kinase (EC 2.7.1.48). Genes: HNP38_000889 (A0A840KC82)
  cytidine + ATP = CMP + ADP + H(+) [RHEA:24674]
  uridine + ATP = UMP + ADP + H(+) [RHEA:16825]

Pathway: UMP biosynthesis via salvage pathway (pyrimidine metabolism) in Chryseobacterium defluvii.
